Organism: Solanum tuberosum
Source: MapMan bin assignment (PLAZA 5.0)

Genes assigned to this bin (4):
- LOC102598184 (probable polyamine oxidase 2)
- LOC102605222 (probable polyamine oxidase 2)
- LOC102591553 (probable polyamine oxidase 4)
- LOC102594410 (probable polyamine oxidase 4)

MapMan bin: Polyamine metabolism > polyamine degradation > FAD-dependent polyamine oxidase activities > peroxisomal polyamine oxidase (PAO2/3/4)
Identifier: 8.5.2.2
Parent bin: Polyamine metabolism > polyamine degradation > FAD-dependent polyamine oxidase activities
